Predicted complex HASPIN-MAP7D1
Organism: Homo sapiens
Complex Portal accession: CPX-23330

Components:
1. MAP7D1 (MAP7 domain-containing protein 1, UniProt Q3KQU3)
2. HASPIN (Serine/threonine-protein kinase haspin, UniProt Q8TF76)

hu.MAP: huMAP3_07092.1
Evidence: machine learning method evidence used in automatic assertion (ECO:0008004)